Thalassomonas viridans XOM25
============================

Carbohydrate-active enzymes of this genome, by CAZy family (locus or protein name [GenBank protein]).
Taxonomy ID: 137584
Lineage: cellular organisms; Bacteria; Pseudomonadati; Pseudomonadota; Gammaproteobacteria; Alteromonadales; Colwelliaceae; Thalassomonas
Glycoside Hydrolases (GH) in 42 proteins; GlycosylTransferases (GT) in 35 proteins; Carbohydrate Esterases (CE) in 4 proteins; Carbohydrate-Binding Modules (CBM) in 20 proteins

GH1 (1): SG34_009615 [WDE07118.1]
GH2 (1): SG34_033515 [WDE08813.1]
GH3 (2): SG34_017920 (NagZ) [WDE03270.1]; SG34_004950 [WDE06275.1]
GH4 (1): SG34_025395 [WDE04627.1]
GH5+CBM13 (1): SG34_026280 (fragment) [WDE04779.1]
GH5+CBM13+GH5+CBM13 (1): SG34_030670 [WDE09132.1]
GH5+CBM6 (1): SG34_004935 [WDE06272.1]
GH13 (5): SG34_017845 [WDE03255.1]; SG34_023340 [WDE04245.1]; SG34_025370 [WDE04622.1]; SG34_018745 [WDE08294.1]; SG34_002935 [WDE05903.1]
GH16 (1): SG34_011335 [WDE08221.1]
GH18 (3): SG34_018515 [WDE03383.1]; SG34_018710 [WDE03419.1]; SG34_032040 [WDE08556.1]
GH18+CBM5 (1): SG34_010070 [WDE07201.1]
GH20 (1): SG34_010150 [WDE07216.1]
GH23 (3): SG34_013055 [WDE07737.1]; SG34_006810 (MltF) [WDE06616.1]; SG34_029480 [WDE05363.1]
GH23+CBM50+CBM50+CBM50 (1): SG34_016120 [WDE02967.1]
GH24 (1): SG34_025740 [WDE04692.1]
GH31 (2): SG34_025380 [WDE04624.1]; SG34_025365 [WDE08392.1]
GH63 (1): SG34_033610 (YgjK) [WDE08832.1]
GH65 (1): SG34_028590 [WDE05205.1]
GH73 (1): SG34_021900 (FlgJ) [WDE03995.1]
GH81+CBM56+CBM56 (1): SG34_012225 [WDE07579.1]
GH97 (1): SG34_003050 [WDE05923.1]
GH103 (2): SG34_031810 [WDE08510.1]; SG34_011885 [WDE07514.1]
GH108 (2): SG34_020040 [WDE03655.1]; SG34_010495 [WDE07275.1]
GHnc (5): SG34_025755 [WDE04694.1]; SG34_006140 [WDE06497.1]; SG34_011050 [WDE07368.1]; SG34_012485 (MltG) [WDE07630.1]; SG34_021145 [WDE03858.1]
GT1 (1): SG34_023510 [WDE04278.1]
GT2 (7): SG34_021575 [WDE03936.1]; SG34_027555 [WDE05015.1]; SG34_031415 [WDE09274.1]; SG34_014770 [WDE08041.1]; SG34_014780 [WDE08043.1]; SG34_001880 [WDE05708.1]; SG34_001890 [WDE05710.1]
GT4 (12): SG34_021615 [WDE03944.1]; SG34_027505 [WDE05005.1]; SG34_016275 [WDE02994.1]; SG34_027510 [WDE05006.1]; SG34_016280 [WDE02995.1]; SG34_021580 [WDE03937.1]; SG34_016285 [WDE02996.1]; SG34_027500 [WDE05004.1]; SG34_014095 [WDE07912.1]; SG34_016315 [WDE08267.1]; SG34_014055 [WDE07904.1]; SG34_014720 [WDE08031.1]
GT9 (1): SG34_001105 [WDE05575.1]
GT19 (1): SG34_008605 (LpxB) [WDE06934.1]
GT25 (1): SG34_014775 [WDE08042.1]
GT26 (1): SG34_021585 [WDE03938.1]
GT28 (1): SG34_003580 (MurG) [WDE06023.1]
GT30 (1): SG34_001110 (WaaA) [WDE05576.1]
GT41 (1): SG34_028660 [WDE05218.1]
GT51 (3): SG34_024865 (MrcB) [WDE04528.1]; SG34_026135 [WDE04755.1]; SG34_004315 (PbpC) [WDE06163.1]
GT119 (1): SG34_021140 (RodA) [WDE03857.1]
GTnc (4): SG34_016305 [WDE03000.1]; SG34_025410 [WDE04630.1]; SG34_031410 [WDE09273.1]; SG34_001505 [WDE05645.1]
CE4 (1): SG34_013680 (PuuE) [WDE07833.1]
CE9 (2): SG34_010165 (NagA) [WDE08206.1]; SG34_002370 (NagA) [WDE05803.1]
CE11 (1): SG34_003610 (LpxC) [WDE06028.1]
CBM2+CBM2 (1): SG34_032630 [WDE08664.1]
CBM5+GH18+CBM5 (1): SG34_010060 [WDE07200.1]
CBM6 (1): SG34_007290 [WDE06701.1]
CBM41+CBM48+GH13 (1): SG34_003055 (PulA) [WDE05924.1]
CBM47 (1): SG34_033075 [WDE08738.1]
CBM50 (7): SG34_027325 [WDE04971.1]; SG34_015390 [WDE02828.1]; SG34_031175 [WDE09228.1]; SG34_009560 [WDE08198.1]; SG34_005595 [WDE06396.1]; SG34_029440 [WDE05355.1]; SG34_004790 (PilW) [WDE06247.1]
CBMnc (1): SG34_005930 [WDE06458.1]